A KEGG organism pathway
Organism: Microbacterium arborescens (Prokaryotes > Bacteria > Actinomycetota > Microbacterium)
The steps and any description are KEGG's general ones. This genome's genes are matched to them by orthology.

[Reactions]
  L-Glutamate => gamma-L-Glutamyl-L-cysteine. ATP + L-Glutamate + L-Cysteine <=> ADP + Orthophosphate + gamma-L-Glutamyl-L-cysteine (R00894, EC 6.3.2.2). Catalysed by glutamate---cysteine ligase / carboxylate-amine ligase: QUC20_07500.
  5-Oxoproline => L-Glutamate. ATP + 5-Oxoproline + 2 H2O <=> ADP + Orthophosphate + L-Glutamate (R00251, EC 3.5.2.9). Catalysed by 5-oxoprolinase (ATP-hydrolysing) subunit A: QUC20_14140.
  Glutathione => Glutathione disulfide. Hydrogen peroxide + 2 Glutathione <=> Glutathione disulfide + 2 H2O (R00274, EC 1.11.1.9). Catalysed by glutathione peroxidase: QUC20_06290.
  Glutathione => Cys-Gly + L-Glutamate. Glutathione + H2O <=> Cys-Gly + L-Glutamate (R00494, EC 3.4.19.13). Catalysed by gamma-glutamyltranspeptidase / glutathione hydrolase: QUC20_08800.
  Cys-Gly => Glycine + L-Cysteine. Cys-Gly + H2O <=> L-Cysteine + Glycine (R00899, EC 3.4.11.1, 3.4.11.2). Catalysed by leucyl aminopeptidase: QUC20_06485; aminopeptidase N: pepN (QUC20_06585), pepN (QUC20_07965).
  Glutathione + L-Amino acid => (5-L-Glutamyl)-L-amino acid + Cys-Gly. Glutathione + L-Amino acid <=> Cys-Gly + (5-L-Glutamyl)-L-amino acid (R01262, EC 2.3.2.2). Catalysed by gamma-glutamyltranspeptidase / glutathione hydrolase: QUC20_08800.
  R-S-Glutathione => R-S-Cysteinylglycine + L-Glutamate. R-S-Glutathione + H2O <=> R-S-Cysteinylglycine + L-Glutamate (R03916, EC 2.3.2.2). Catalysed by gamma-glutamyltranspeptidase / glutathione hydrolase: QUC20_08800.
  R-S-Cysteinylglycine => S-Substituted L-cysteine + Glycine. R-S-Cysteinylglycine + H2O <=> S-Substituted L-cysteine + Glycine (R04951, EC 3.4.11.1, 3.4.11.2). Catalysed by leucyl aminopeptidase: QUC20_06485; aminopeptidase N: pepN.
  NADP+ => NADPH. Isocitrate + NADP+ <=> 2-Oxoglutarate + CO2 + NADPH + H+ (R00267, EC 1.1.1.42). Catalysed by isocitrate dehydrogenase: QUC20_12595.
  NADP+ => NADPH. 6-Phospho-D-gluconate + NADP+ <=> D-Ribulose 5-phosphate + CO2 + NADPH + H+ (R01528, EC 1.1.1.44). Catalysed by 6-phosphogluconate dehydrogenase: gndA (QUC20_09350).
  NADP+ => NADPH. beta-D-Glucose 6-phosphate + NADP+ <=> D-Glucono-1,5-lactone 6-phosphate + NADPH + H+ (R02736, EC 1.1.1.363, 1.1.1.49). Catalysed by glucose-6-phosphate 1-dehydrogenase: zwf (QUC20_06120).

The pathway described above: Glutathione metabolism - Microbacterium arborescens
KEGG pathway mark00480
Class: Metabolism > Metabolism of other amino acids
